Urate degradation in Granulicella aggregans

Class: Purine metabolism. Proteins placed by automatic annotation (unreviewed entries).

Sub-pathway: (S)-allantoin from urate
Step 1 of 3: factor independent urate hydroxylase (EC 1.7.3.3). Genes: HDF16_001270 (A0A7W8E3X5)
  urate + O2 + H2O = 5-hydroxyisourate + H2O2 [RHEA:21368]
